A KEGG organism pathway
Organism: Priestia megaterium QM B1551 (Prokaryotes > Bacteria > Bacilli > Priestia)
Genes are placed on KEGG's reference pathway by orthology. The organism may not use every step.

Reactions
* Acrylamide => Acrylic acid. Acrylic acid + Ammonia <=> Acrylamide + H2O (R05551, EC 3.5.1.4). Catalysed by amidase: gatA (BMQ_1036).
* 3-Vinylcatechol => 2-Hydroxy-6-oxoocta-2,4,7-trienoate. 3-Vinylcatechol + Oxygen <=> 2-Hydroxy-6-oxoocta-2,4,7-trienoate (R05404, EC 1.13.11.2). Catalysed by catechol 2,3-dioxygenase: BMQ_3977.
* Phenylacetaldehyde => Phenylacetic acid. Phenylacetaldehyde + NAD+ + H2O <=> Phenylacetic acid + NADH + H+ (R02536, EC 1.2.1.39). Catalysed by phenylacetaldehyde dehydrogenase: BMQ_2038.
* 2-Phenylacetamide => Phenylacetic acid. 2-Phenylacetamide + H2O <=> Phenylacetic acid + Ammonia (R02540, EC 3.5.1.4). Catalysed by amidase: gatA.

Name of this pathway: Styrene degradation - Priestia megaterium QM B1551
KEGG pathway bmq00643
Class: Metabolism > Xenobiotics biodegradation and metabolism
